A KEGG organism pathway
Organism: Agreia sp. COWG (Prokaryotes > Bacteria > Actinomycetota > Agreia)
Genes are placed on KEGG's reference pathway by orthology. The organism may not use every step.

Genes
* cypB (AGREI_0011): Peptidyl-prolyl cis-trans isomerase [K03767; EC 5.2.1.8]

This pathway is Viral life cycle - HIV-1 - Agreia sp. COWG.
KEGG pathway agx03250
Class: Genetic Information Processing > Information processing in viruses
